Acylcarnitine (5Z,8Z,11Z,14Z,17Z)-icosa-5,8,11,14,17-pentaenoylcarnitine (SMP0124401, PW125857)

Organism: Homo sapiens
Category: Metabolite Pathway / Metabolic

Summary
(5Z,8Z,11Z,14Z,17Z)-icosa-5,8,11,14,17-pentaenoylcarnitine is an acylcarnitine. The general role of acylcarnitines is to transport acyl-groups, organic acids and fatty acids, from the cytoplasm into the mitochondria so that they can be broken down to produce energy. As part of this process, (5Z,8Z,11Z,14Z,17Z)-icosa-5,8,11,14,17-pentaenoic acid is first transported into the cell via the long-chain fatty acid transport protein 1 (FATP1). Once inside the cell it undergoes a reaction to form an acyl-CoA derivative called (5Z,8Z,11Z,14Z,17Z)-icosa-5,8,11,14,17-pentaenoyl-CoA. This reaction is facilitated by the long-chain fatty-acid CoA ligase 1 protein, which adds a CoA moiety to appropriate acyl groups. Many acyl-CoA groups will then further react with other zwitterionic compounds such as carnitine (to form acylcarnitines) and amino acids (to form acyl amides). The carnitine needed to form acylcarnitines inside the cell is transported into the cell by the organic cation/carnitine transporter 2. In forming an acylcarnitine derivative, (5Z,8Z,11Z,14Z,17Z)-icosa-5,8,11,14,17-pentaenoyl-CoA reacts with L-carnitine to form (5Z,8Z,11Z,14Z,17Z)-icosa-5,8,11,14,17-pentaenoylcarnitine. This reaction is catalyzed by carnitine O-palmitoyltransferase. This enzyme resides in the mitochondrial outer membrane. While this reaction takes place, the (5Z,8Z,11Z,14Z,17Z)-icosa-5,8,11,14,17-pentaenoylcarnitine is moved into the mitochondrial intermembrane space. Following the reaction, the newly synthesized acylcarnitine is transported into the mitochondrial matrix by a mitochondrial carnitine/acylcarnitine carrier protein found in the mitochondrial inner membrane. Once in the matrix, (5Z,8Z,11Z,14Z,17Z)-icosa-5,8,11,14,17-pentaenoylcarnitine can react with the carnitine O-palmitoyltransferase 2 enzyme found in the mitochondrial inner membrane to once again form (5Z,8Z,11Z,14Z,17Z)-icosa-5,8,11,14,17-pentaenoyl-CoA and L-carnitine. (5Z,8Z,11Z,14Z,17Z)-icosa-5,8,11,14,17-pentaenoyl-CoA then enters into the mitochondrial beta-oxidation pathway to form aceytl-CoA. Acetyl-CoA can go on to enter the TCA cycle, or it can react with L-carnitine to form L-acetylcarnitine in a reaction catalyzed by Carnitine O-acetyltransferase. This reaction can occur in both directions, and L-acetylcarnitine and CoA can react to form acetyl-CoA and L-carnitine in certain circumstances. Finally, acetyl-CoA in the cytosol can be catalyzed by acetyl-CoA carboxylase 1 to form malonyl-CoA, which inhibits the action of carnitine O-palmitoyltransferase 1, thereby preventing (5Z,8Z,11Z,14Z,17Z)-icosa-5,8,11,14,17-pentaenoylcarnitine from forming and thereby preventing it from being transported into the mitochondria.

Reactions among these elements
1. Malonyl-CoA => Acetyl-CoA + Carbon dioxide; catalysed by Malonyl-CoA decarboxylase, mitochondrial (MLYCD)
2. Acetyl-CoA + L-Carnitine <=> L-Acetylcarnitine + Coenzyme A; catalysed by Carnitine O-acetyltransferase (CRAT)
3. L-Acetylcarnitine + L-Carnitine => Acetyl-CoA + Coenzyme A; catalysed by Carnitine O-acetyltransferase (CRAT)
4. Acetyl-CoA => Malonyl-CoA; catalysed by Acetyl-CoA carboxylase 1 (ACACA)

Proteins
Carnitine O-palmitoyltransferase 1, liver isoform (CPT1A, P50416); Long-chain fatty acid transport protein 1 (SLC27A1, Q6PCB7); Mitochondrial carnitine/acylcarnitine carrier protein (SLC25A20, O43772); Long-chain-fatty-acid--CoA ligase 1 (ACSL1, P33121); Acetyl-CoA carboxylase 1 (ACACA, Q13085); Malonyl-CoA decarboxylase, mitochondrial (MLYCD, O95822); Carnitine O-palmitoyltransferase 2, mitochondrial (CPT2, P23786); Carnitine O-acetyltransferase (CRAT, P43155); Transporter

Genes in the diagram
SLC22A5

Compounds and other labels in the diagram
Acetyl-CoA; Adenosine monophosphate; Adenosine triphosphate; Biotin; Carbon dioxide; Coenzyme A; Fatty Acids; L-Acetylcarnitine; L-Carnitine; Magnesium; Malonyl-CoA; Manganese; Pyrophosphate

References
PMID 1607358, PMID 8584017, PMID 14702039, PMID 12189492, PMID 7892212